Steroid biosynthesis
Bos taurus pathway, WikiPathways WP496
This pathway was inferred from Homo sapiens pathway WP496.gpml (WP496_r137500) with a 94.0% conversion rate.
Classified as: steroid hormone biosynthetic pathway

Steroidogenesis is the biological process by which steroids are generated from cholesterol and transformed into other steroids.

Proteins on this pathway have targeted assays available via the CPTAC Assay Portal.

How the pathway is wired:
- Cholesterol -> Pregnenolone
- Pregnenolone -> Progesterone (catalysed by HSD3B1)
- Pregnenolone -> 17-alpha-OH-pregnenolone (catalysed by CYP17A1)
- Progesterone -> [Mineralocortocoid synthesis]
- Progesterone -> 17-alpha-OH-progesterone (catalysed by CYP17A1)
- 17-alpha-OH-progesterone -> [Glucocortocoid synthesis]
- 17-alpha-OH-progesterone -> Androstenedione (catalysed by Hydroxyprogesterone aldolase)
- Androstenedione -> Estrone (catalysed by CPN1)
- Estrone <-> Estradiol (catalysed by ** (HSD17B4, HSD17B2, HSD17B1, HSD17B3, HSD17B7))
- 17-alpha-OH-pregnenolone -> 17-alpha-OH-progesterone (catalysed by HSD3B1)
- 17-alpha-OH-pregnenolone -> Dehydroepiandrosterone (catalysed by Hydroxyprogesterone aldolase)
- Dehydroepiandrosterone -> Androstenedione (catalysed by * (HSD3B1))
- Dehydroepiandrosterone -> Androstenediol
- Androstenediol -> Testosterone (catalysed by * (HSD3B1))
- Testosterone <-> Androstenedione (catalysed by HSD3B1)
- Testosterone -> Estradiol (catalysed by CPN1)
- Testosterone -> Dihydrotestosterone (catalysed by F13B)

Members (9): HSD17B4, HSD3B1, CPN1, HSD17B2, F13B, CYP17A1, HSD17B1, HSD17B3, HSD17B7

Compounds: Dehydroepiandrosterone, Estradiol, Progesterone, Androstenediol, Dihydrotestosterone, Testosterone, 17-alpha-OH-pregnenolone, Estrone, Pregnenolone, 17-alpha-OH-progesterone, Cholesterol, Androstenedione

Linked pathways: Mineralocortocoid synthesis; Glucocortocoid synthesis
Diagram labels: * 3-beta-OH-delta-steroid DH & steroid isomerase =; ** Estradiol-17-beta DH = DHB
References:
- Häggström M et al. (2014) Diagram of the pathways of human steroidogenesis. doi:10.15347/wjm/2014.005 WikiJournal of Medicine. DOI 10.15347/wjm/2014.005